1,2-propanediol degradation in Asaccharospora irregularis DSM 2635

Class: Polyol metabolism. Proteins placed by automatic annotation (unreviewed entries).

Member: phosphate propanoyltransferase (EC 2.3.1.222). Genes: SAMN04488530_10761 (A0A1M5MLD1)
  propanoyl-CoA + phosphate = propanoyl phosphate + CoA [RHEA:28046]
